One subsystem of AGORA2 Corynebacterium argentoratense DSM 44202, a genome-scale metabolic model of Corynebacterium argentoratense DSM 44202, version 2.01: 15 reactions and 13 genes.

- 5-Deoxyadenosine + Water → 5-deoxyribose + Adenine in the cytosol. 5-deoxyadenosine nuclosidase, no gene assigned.
- N(2)-acetyl-L-ornithine + 2-Oxoglutarate ⇌ 2-acetamido-5-oxopentanoate + L-glutamate in the cytosol. acetylornithine transaminase (EC 2.6.1.11), encoded by CARG_RS04240.
- ATP + L-glutamate → ADP + L-Glutamate 5-phosphate in the cytosol. glutamate 5-kinase (EC 2.7.2.11), encoded by proB [CARG_RS07290].
- L-Glutamate 5-phosphate + proton + Nicotinamide adenine dinucleotide phosphate - reduced ⇌ L-Glutamate 5-semialdehyde + Nicotinamide adenine dinucleotide phosphate + hydrogenphosphate in the cytosol. Glutamate-5-semialdehyde dehydrogenase, reversible (EC 1.2.1.41), encoded by CARG_RS07285.
- N(2)-acetyl-L-ornithine + L-glutamate ⇌ N-acetyl-L-glutamate(2-) + Ornithine in the cytosol. ornithine transacetylase (EC 2.3.1.35), encoded by argJ [CARG_RS04230].
- N-acetyl-L-glutamate(2-) + ATP → N-acetyl-L-gamma-glutamyl phosphate(3-) + ADP in the cytosol. acetylglutamate kinase (EC 2.7.2.8), encoded by argB [CARG_RS04235].
- agmatinium(2+) + Water → Putrescine + Urea in the cytosol. agmatinase (EC 3.5.3.11), encoded by CARG_RS09830.
- Allophanate + Water + 3 proton → 2 Carbon dioxide + 2 Ammonium in the cytosol. allophanate hydrolase (EC 3.5.1.54), encoded by CARG_RS03385 and CARG_RS03390.
- 4-Guanidinobutanamide + Water → 4-Guanidinobutanoate + Ammonium in the cytosol. amidase (EC 3.5.1.4), encoded by CARG_RS08735.
- Water + 2-Phenylacetamide → Ammonium + phenylacetate in the cytosol. amidase (EC 3.5.1.4), encoded by CARG_RS08735.
- Acetamide + Water → Acetate + Ammonium in the cytosol. amidase (EC 3.5.1.4), encoded by CARG_RS08735.
- Acrylamide + Water → acrylate + Ammonium in the cytosol. amidase (EC 3.5.1.4), encoded by CARG_RS08735.
- 2-Oxoglutarate + erythro-4-hydroxy-L-glutamate(1-) → 4-hydroxy-2-oxoglutarate(2-) + L-glutamate in the cytosol. L-Erythro-4-Hydroxyglutamate:2-Oxoglutarate Aminotransferase (EC 2.6.1.1), encoded by CARG_RS04285 or CARG_RS04275 or CARG_RS08325.
- Nicotinamide adenine dinucleotide phosphate + L-proline ⇌ 1-Pyrroline-5-carboxylate + 2 proton + Nicotinamide adenine dinucleotide phosphate - reduced in the cytosol. L-ProlineNADP+ 5-oxidoreductase (EC 1.5.1.2), encoded by proC [CARG_RS00885].
- Nicotinamide adenine dinucleotide + L-proline → 1-Pyrroline-5-carboxylate + 2 proton + Nicotinamide adenine dinucleotide - reduced in the cytosol. L-ProlineNAD+ 5-Oxidoreductase (EC 1.5.1.2, 1.5.99.8), encoded by proC [CARG_RS00885].

Subsystem: Arginine and proline metabolism